Regulon: Spipo8G0028200 targets
Species: Spirodela polyrhiza
Database: PlantRegMap
Method: promoter scan with the factor's binding motif, no further support

Genes with the motif in their promoter (248):
Spipo1G0090700, Spipo18G0011000, Spipo21G0001500, Spipo22G0028600, Spipo5G0037700, Spipo14G0020800, Spipo4G0049900, Spipo25G0015500, Spipo24G0000400, Spipo3G0037700, Spipo23G0007200, Spipo5G0049700, Spipo0G0115100, Spipo4G0067800, Spipo8G0044700, Spipo21G0031700, Spipo10G0012700, Spipo29G0024700, Spipo1G0122700, Spipo8G0012100, Spipo15G0032800, Spipo29G0007200, Spipo13G0011300, Spipo29G0011700, Spipo4G0113400,
Spipo16G0013000, Spipo12G0041000, Spipo14G0022800, Spipo1G0088500, Spipo24G0010900, Spipo9G0069200, Spipo2G0083300, Spipo17G0039200, Spipo31G0007000, Spipo14G0013000, Spipo4G0063400, Spipo2G0098600, Spipo6G0025200, Spipo1G0083500, Spipo8G0038000, Spipo27G0006000, Spipo4G0038900, Spipo8G0043800, Spipo19G0022000, Spipo2G0028700, Spipo0G0130000, Spipo23G0031800, Spipo7G0001700, Spipo17G0039100, Spipo20G0037300,
Spipo13G0002300, Spipo4G0100100, Spipo1G0105700, Spipo0G0082000, Spipo12G0005200, Spipo16G0016600, Spipo26G0001600, Spipo23G0025000, Spipo16G0036600, Spipo24G0001400, Spipo13G0005900, Spipo4G0107800, Spipo0G0057300, Spipo11G0042400, Spipo23G0022700, Spipo29G0012300, Spipo18G0031800, Spipo1G0125500, Spipo17G0030900, Spipo21G0010500, Spipo9G0041700, Spipo13G0045900, Spipo13G0043700, Spipo9G0002100, Spipo2G0109200,
Spipo17G0035800, Spipo17G0031000, Spipo8G0045100, Spipo3G0021900, Spipo4G0036200, Spipo21G0041300, Spipo20G0024100, Spipo5G0032200, Spipo11G0056100, Spipo12G0060300, Spipo5G0058900, Spipo15G0032900, Spipo14G0006600, Spipo15G0037400, Spipo3G0046500, Spipo21G0040800, Spipo1G0004800, Spipo21G0038700, Spipo8G0011600, Spipo9G0044000, Spipo2G0073500, Spipo12G0005500, Spipo19G0017400, Spipo13G0039100, Spipo31G0010700,
Spipo8G0018700, Spipo0G0011400, Spipo3G0011000, Spipo12G0031900, Spipo11G0004900, Spipo8G0056100, Spipo11G0001800, Spipo5G0070200, Spipo11G0055200, Spipo28G0021400, Spipo9G0002200, Spipo20G0036500, Spipo15G0042900, Spipo6G0028800, Spipo4G0054800, Spipo6G0067600, Spipo13G0050900, Spipo7G0002100, Spipo10G0007400, Spipo6G0063700, Spipo4G0058100, Spipo12G0011900, Spipo23G0007100, Spipo2G0079600, Spipo14G0022600,
Spipo14G0037200, Spipo6G0018500, Spipo16G0003800, Spipo0G0014800, Spipo19G0022300, Spipo6G0057200, Spipo9G0025600, Spipo7G0001800, Spipo11G0027300, Spipo29G0006400, Spipo14G0022900, Spipo16G0029500, Spipo12G0047900, Spipo0G0153500, Spipo13G0002400, Spipo4G0001100, Spipo0G0165800, Spipo9G0045600, Spipo2G0079500, Spipo4G0030500, Spipo13G0034000, Spipo5G0049600, Spipo0G0162700, Spipo20G0029500, Spipo21G0017200,
Spipo3G0007100, Spipo11G0038900, Spipo5G0036500, Spipo4G0008100, Spipo4G0008500, Spipo10G0002300, Spipo13G0039000, Spipo0G0152800, Spipo26G0016300, Spipo1G0066600, Spipo15G0007500, Spipo8G0034800, Spipo2G0051900, Spipo11G0023400, Spipo2G0042200, Spipo1G0055400, Spipo18G0039400, Spipo5G0041900, Spipo0G0174700, Spipo25G0017400, Spipo4G0077200, Spipo30G0005000, Spipo20G0008600, Spipo22G0001400, Spipo7G0067500,
Spipo6G0004700, Spipo7G0027300, Spipo3G0088600, Spipo0G0136100, Spipo25G0010500, Spipo2G0073400, Spipo13G0021900, Spipo11G0006500, Spipo8G0007900, Spipo3G0070400, Spipo7G0054100, Spipo16G0048900, Spipo14G0027300, Spipo22G0042800, Spipo4G0096400, Spipo11G0004800, Spipo1G0095800, Spipo0G0114900, Spipo8G0041100, Spipo3G0021800, Spipo18G0011600, Spipo6G0076000, Spipo5G0062100, Spipo7G0056100, Spipo13G0047000,
Spipo8G0058800, Spipo16G0002700, Spipo0G0187300, Spipo20G0008500, Spipo2G0125300, Spipo20G0037200, Spipo15G0007000, Spipo12G0014600, Spipo22G0001300, Spipo14G0003400, Spipo2G0084800, Spipo15G0034500, Spipo13G0003800, Spipo30G0010000, Spipo21G0014400, Spipo0G0012500, Spipo0G0050500, Spipo1G0069000, Spipo11G0009600, Spipo14G0026300, Spipo13G0051400, Spipo15G0008100, Spipo12G0032800, Spipo13G0037600, Spipo2G0064000,
Spipo0G0032900, Spipo20G0036400, Spipo18G0028300, Spipo5G0074300, Spipo3G0111000, Spipo22G0022600, Spipo3G0075900, Spipo32G0012200, Spipo28G0004000, Spipo0G0085400, Spipo21G0038600, Spipo15G0013900, Spipo6G0010100, Spipo10G0029800, Spipo2G0042700, Spipo2G0012100, Spipo32G0012500, Spipo8G0060500, Spipo7G0019900, Spipo23G0033300, Spipo18G0035700, Spipo22G0023300, Spipo23G0022600
